3,4-dihydroxybenzoate biosynthesis in Amycolatopsis rifamycinica

Class: Aromatic compound metabolism. Proteins placed by automatic annotation (unreviewed entries).

Sub-pathway: 3,4-dihydroxybenzoate from 3-dehydroquinate
Step 2 of 2: 3-dehydroshikimate dehydratase (EC 4.2.1.118). Genes: DV20_27515 (A0A066TUU1)
  3-dehydroshikimate = 3,4-dihydroxybenzoate + H2O [RHEA:24848]
